One subsystem of EMBL GEMs Microbacterium profundi Shh49, a genome-scale metabolic model of Microbacterium profundi Shh49: 103 reactions and 50 genes.
The model file names no subsystems; reactions are grouped by the subsystem or pathway that their identifiers have in BiGG, VMH, KEGG or MetaCyc, so a group may be only a fragment of its pathway.

reaction | equation | compartment | EC | gene rule | PMID
1,2 diacylglycerol transport via flipping (periplasm to cytoplasm, n-C12:0) | 1,2-Diacyl-sn-glycerol (didodecanoyl, n-C12:0) [periplasm] → 1,2-Diacyl-sn-glycerol (didodecanoyl, n-C12:0) [cytosol] | several | - | - | -
1,2 diacylglycerol transport via flipping (periplasm to cytoplasm, n-C14:0) | 1,2-Diacyl-sn-glycerol (ditetradecanoyl, n-C14:0) [periplasm] → 1,2-Diacyl-sn-glycerol (ditetradecanoyl, n-C14:0) [cytosol] | several | - | - | -
1,2 diacylglycerol transport via flipping (periplasm to cytoplasm, n-C14:1) | 1,2-Diacyl-sn-glycerol (ditetradec-7-enoyl, n-C14:1) [periplasm] → 1,2-Diacyl-sn-glycerol (ditetradec-7-enoyl, n-C14:1) [cytosol] | several | - | - | -
1,2 diacylglycerol transport via flipping (periplasm to cytoplasm, n-C16:0) | 1,2-Diacyl-sn-glycerol (dihexadecanoyl, n-C16:0) [periplasm] → 1,2-Diacyl-sn-glycerol (dihexadecanoyl, n-C16:0) [cytosol] | several | - | - | -
1,2 diacylglycerol transport via flipping (periplasm to cytoplasm, n-C16:1) | 1,2-Diacyl-sn-glycerol (dihexadec-9-enoyl, n-C16:1) [periplasm] → 1,2-Diacyl-sn-glycerol (dihexadec-9-enoyl, n-C16:1) [cytosol] | several | - | - | -
1,2 diacylglycerol transport via flipping (periplasm to cytoplasm, n-C18:0) | 1,2-Diacyl-sn-glycerol (dioctadecanoyl, n-C18:0) [periplasm] → 1,2-Diacyl-sn-glycerol (dioctadecanoyl, n-C18:0) [cytosol] | several | - | - | -
1,2 diacylglycerol transport via flipping (periplasm to cytoplasm, n-C18:1) | 1,2-Diacyl-sn-glycerol (dioctadec-11-enoyl, n-C18:1) [periplasm] → 1,2-Diacyl-sn-glycerol (dioctadec-11-enoyl, n-C18:1) [cytosol] | several | - | - | -
2-Acyl-sn-glycero-3-phosphoethanolamine (n-C12:0) transporter via facilitated diffusion (periplasm) | 2-Acyl-sn-glycero-3-phosphoethanolamine (n-C12:0) [periplasm] → 2-Acyl-sn-glycero-3-phosphoethanolamine (n-C12:0) [cytosol] | several | - | - | -
2-Acyl-sn-glycero-3-phosphoethanolamine (n-C14:0) transporter via facilitated diffusion (periplasm) | 2-Acyl-sn-glycero-3-phosphoethanolamine (n-C14:0) [periplasm] → 2-Acyl-sn-glycero-3-phosphoethanolamine (n-C14:0) [cytosol] | several | - | - | -
2-Acyl-sn-glycero-3-phosphoethanolamine (n-C14:1) transporter via facilitated diffusion (periplasm) | 2-Acyl-sn-glycero-3-phosphoethanolamine (n-C14:1) [periplasm] → 2-Acyl-sn-glycero-3-phosphoethanolamine (n-C14:1) [cytosol] | several | - | - | -
2-Acyl-sn-glycero-3-phosphoethanolamine (n-C16:0) transporter via facilitated diffusion (periplasm) | 2-Acyl-sn-glycero-3-phosphoethanolamine (n-C16:0) [periplasm] → 2-Acyl-sn-glycero-3-phosphoethanolamine (n-C16:0) [cytosol] | several | - | - | -
2-Acyl-sn-glycero-3-phosphoethanolamine (n-C16:1) transporter via facilitated diffusion (periplasm) | 2-Acyl-sn-glycero-3-phosphoethanolamine (n-C16:1) [periplasm] → 2-Acyl-sn-glycero-3-phosphoethanolamine (n-C16:1) [cytosol] | several | - | - | -
2-Acyl-sn-glycero-3-phosphoethanolamine (n-C18:0) transporter via facilitated diffusion (periplasm) | 2-Acyl-sn-glycero-3-phosphoethanolamine (n-C18:0) [periplasm] → 2-Acyl-sn-glycero-3-phosphoethanolamine (n-C18:0) [cytosol] | several | - | - | -
2-Acyl-sn-glycero-3-phosphoethanolamine (n-C18:1) transporter via facilitated diffusion (periplasm) | 2-Acyl-sn-glycero-3-phosphoethanolamine (n-C18:1) [periplasm] → 2-Acyl-sn-glycero-3-phosphoethanolamine (n-C18:1) [cytosol] | several | - | - | -
2DHGLCNkt tpp | H+ [periplasm] + 2-Dehydro-D-gluconate [periplasm] → H+ [cytosol] + 2-Dehydro-D-gluconate [cytosol] | several | - | - | -
3,4DHBZ1t LPAREN pp RPAREN | H+ [periplasm] + 3,4-Dihydroxybenzoate [periplasm] ⇌ H+ [cytosol] + 3,4-Dihydroxybenzoate [cytosol] | several | - | - | -
4 hydroxyphenylacetate transport in via proton symport periplasm | H+ [periplasm] + 4-Hydroxyphenylacetate [periplasm] → H+ [cytosol] + 4-Hydroxyphenylacetate [cytosol] | several | - | WP_052166859.1 or WP_084595882.1 | -
5-Dehydro-D-gluconate transport via proton symport, reversible (periplasm) | 5-Dehydro-D-gluconate [periplasm] + H+ [periplasm] ⇌ 5-Dehydro-D-gluconate [cytosol] + H+ [cytosol] | several | - | WP_033106096.1 | -
N-acetylmuramate transport via PEP:Pyr PTS (periplasm) | Phosphoenolpyruvate [cytosol] + N-Acetylmuramate [periplasm] → N-acetylmuramate 6-phosphate [cytosol] + Pyruvate [cytosol] | several | - | - | -
Adenine transport via proton symport (reversible) (periplasm) | Adenine [periplasm] + H+ [periplasm] ⇌ Adenine [cytosol] + H+ [cytosol] | several | - | WP_033104952.1 | -
L-arginine transport out via proton antiport (cytoplasm to periplasm) | L-Arginine [cytosol] + H+ [periplasm] → H+ [cytosol] + L-Arginine [periplasm] | several | - | WP_033106583.1 | -
Arsenite transporter via sodium antiport (periplasm) | Arsenite [cytosol] + Sodium [periplasm] → Sodium [cytosol] + Arsenite [periplasm] | several | - | WP_033106018.1 | -
Butanesulfonate transport via ABC system (periplasm) | ATP [cytosol] + H2O [cytosol] + Butanesulfonate [periplasm] → ADP [cytosol] + Butanesulfonate [cytosol] + H+ [cytosol] + Phosphate [cytosol] | several | - | WP_033107517.1 and WP_033107518.1 and WP_033107519.1 | -
Butyrate transport via proton symport, reversible (periplasm) | Butyrate (n-C4:0) [periplasm] + H+ [periplasm] ⇌ Butyrate (n-C4:0) [cytosol] + H+ [cytosol] | several | - | - | -
Calcium transport via ABC system (periplasm) | ATP [cytosol] + H2O [cytosol] + Calcium [periplasm] → ADP [cytosol] + Calcium [cytosol] + H+ [cytosol] + Phosphate [cytosol] | several | 3.6.3.8 | - | -
L-Cysteinylglycine (Cys-Gly) transport via ABC system (periplasm) | ATP [cytosol] + H2O [cytosol] + Cys-Gly [periplasm] → ADP [cytosol] + Cys-Gly [cytosol] + H+ [cytosol] + Phosphate [cytosol] | several | - | (WP_033104690.1 and WP_033105092.1 and WP_033105093.1 and WP_033105094.1 and WP_033105339.1) or (WP_033105092.1 and WP_033105093.1 and WP_033105094.1 and WP_033105339.1 and WP_084595545.1) | -
Choline transport via proton symport (periplasm) | Choline [periplasm] + H+ [periplasm] → Choline [cytosol] + H+ [cytosol] | several | - | WP_052166870.1 | -
CO2 transporter via diffusion (periplasm) | CO2 [periplasm] ⇌ CO2 [cytosol] | several | - | none (spontaneous) | -
Cytidine transport in via proton symport (periplasm) | Cytidine [periplasm] + H+ [periplasm] ⇌ Cytidine [cytosol] + H+ [cytosol] | several | - | - | -
Ethanesulfonate transport via ABC system (periplasm) | ATP [cytosol] + H2O [cytosol] + Ethanesulfonate [periplasm] → ADP [cytosol] + Ethanesulfonate [cytosol] + H+ [cytosol] + Phosphate [cytosol] | several | - | WP_033107517.1 and WP_033107518.1 and WP_033107519.1 | -
Fatty-acid--CoA ligase (isobutanoate transport via vectoral Co-A coupling) | ATP [cytosol] + CoA [cytosol] + H+ [periplasm] + Isobutyrate [periplasm] → AMP [cytosol] + H+ [cytosol] + Diphosphate [cytosol] + Isobutyryl-CoA [cytosol] | several | - | WP_033105040.1 | -
Fatty-acid--CoA ligase (butanoate transport via vectoral Co-A coupling) | ATP [cytosol] + CoA [cytosol] + Butyrate (n-C4:0) [periplasm] + H+ [periplasm] → AMP [cytosol] + Butanoyl-CoA [cytosol] + H+ [cytosol] + Diphosphate [cytosol] | several | - | WP_033105040.1 | -
Iron (III) transport via ABC system (GTP) (periplasm) | GTP [cytosol] + H2O [cytosol] + Fe3+ [periplasm] → Fe3+ [cytosol] + GDP [cytosol] + H+ [cytosol] + Phosphate [cytosol] | several | - | WP_033107564.1 | -
Enterochelin transport (secretion) | Enterochelin [cytosol] + H+ [periplasm] → H+ [cytosol] + Enterochelin [periplasm] | several | - | WP_052166886.1 | -
Sn-glycerol-3-phosphoglycerol transport via ABC system (periplasm) | ATP [cytosol] + H2O [cytosol] + Glycerophosphoglycerol [periplasm] → ADP [cytosol] + Glycerophosphoglycerol [cytosol] + H+ [cytosol] + Phosphate [cytosol] | several | - | - | -
D-galactarte transport via proton symport, reversible (periplasm) | D-Galactarate [periplasm] + H+ [periplasm] ⇌ D-Galactarate [cytosol] + H+ [cytosol] | several | - | WP_084595882.1 | -
D-gluconate transport via proton symport, reversible (periplasm) | D-Gluconate [periplasm] + H+ [periplasm] ⇌ D-Gluconate [cytosol] + H+ [cytosol] | several | - | WP_033106096.1 | -
D-glucose transport in via proton symport (periplasm) | D-Glucose [periplasm] + H+ [periplasm] → D-Glucose [cytosol] + H+ [cytosol] | several | - | WP_052166825.1 | -
Sn-Glycerol 3-phosphate transport via ABC system (periplasm) | ATP [cytosol] + H2O [cytosol] + Glycerol 3-phosphate [periplasm] → ADP [cytosol] + Glycerol 3-phosphate [cytosol] + H+ [cytosol] + Phosphate [cytosol] | several | 3.6.3.20 | - | -
Glycerol transport via channel (periplasm) | Glycerol [cytosol] ⇌ Glycerol [periplasm] | several | - | none (spontaneous) | -
H2O transport via diffusion (periplasm) | H2O [periplasm] ⇌ H2O [cytosol] | several | - | WP_052166665.1 (can also be spontaneous) | -
Hydrogen transport diffusion (periplasm) | H2 [periplasm] ⇌ H2 [cytosol] | several | - | none (spontaneous) | -
Hexanoate transport via proton symport, reversible (periplasm) | H+ [periplasm] + Hexanoate (n-C6:0) [periplasm] ⇌ H+ [cytosol] + Hexanoate (n-C6:0) [cytosol] | several | - | - | -
L-histidine transport via ABC system (periplasm) | ATP [cytosol] + H2O [cytosol] + L-Histidine [periplasm] → ADP [cytosol] + H+ [cytosol] + L-Histidine [cytosol] + Phosphate [cytosol] | several | 3.6.3.21 | WP_033104971.1 and WP_033104972.1 and WP_033104973.1 and WP_033104974.1 and WP_033104976.1 | -
L-histidine reversible transport via proton symport (periplasm) | H+ [periplasm] + L-Histidine [periplasm] ⇌ H+ [cytosol] + L-Histidine [cytosol] | several | - | - | -
L-idonate transport via proton symport, reversible (periplasm) | H+ [periplasm] + L-Idonate [periplasm] ⇌ H+ [cytosol] + L-Idonate [cytosol] | several | 3.6.3 | WP_033106096.1 | -
Isethionate transport via ABC system (periplasm) | ATP [cytosol] + H2O [cytosol] + Isethionic acid [periplasm] → ADP [cytosol] + H+ [cytosol] + Isethionic acid [cytosol] + Phosphate [cytosol] | several | - | WP_033107517.1 and WP_033107518.1 and WP_033107519.1 | -
Lactose transport via proton aniport (periplasm) | Lactose [cytosol] + H+ [periplasm] → H+ [cytosol] + Lactose [periplasm] | several | - | WP_033104697.1 | -
L-leucine transport via ABC system (periplasm) | ATP [cytosol] + H2O [cytosol] + L-Leucine [periplasm] → ADP [cytosol] + H+ [cytosol] + L-Leucine [cytosol] + Phosphate [cytosol] | several | - | WP_033104971.1 and WP_033104972.1 and WP_033104973.1 and WP_033104974.1 and WP_033104976.1 | -
L-lysine transport out via proton antiport (cytoplasm to periplasm) | L-Lysine [cytosol] + H+ [periplasm] → H+ [cytosol] + L-Lysine [periplasm] | several | - | WP_033106583.1 | -
Phosphatidate transport via ABC system (n-C12:0, periplasm) | ATP [cytosol] + H2O [cytosol] + 1,2-didodecanoyl-sn-glycerol 3-phosphate [cytosol] → ADP [cytosol] + H+ [cytosol] + Phosphate [cytosol] + 1,2-didodecanoyl-sn-glycerol 3-phosphate [periplasm] | several | - | WP_084595718.1 | -
Phosphatidate transport via ABC system (n-C14:0, periplasm) | ATP [cytosol] + H2O [cytosol] + 1,2-ditetradecanoyl-sn-glycerol 3-phosphate [cytosol] → ADP [cytosol] + H+ [cytosol] + Phosphate [cytosol] + 1,2-ditetradecanoyl-sn-glycerol 3-phosphate [periplasm] | several | - | WP_084595718.1 | -
Phosphatidate transport via ABC system (n-C14:1, periplasm) | ATP [cytosol] + H2O [cytosol] + 1,2-ditetradec-7-enoyl-sn-glycerol 3-phosphate [cytosol] → ADP [cytosol] + H+ [cytosol] + Phosphate [cytosol] + 1,2-ditetradec-7-enoyl-sn-glycerol 3-phosphate [periplasm] | several | - | WP_084595718.1 | -
Phosphatidate transport via ABC system (n-C16:0, periplasm) | ATP [cytosol] + H2O [cytosol] + 1,2-dihexadecanoyl-sn-glycerol 3-phosphate [cytosol] → ADP [cytosol] + H+ [cytosol] + Phosphate [cytosol] + 1,2-dihexadecanoyl-sn-glycerol 3-phosphate [periplasm] | several | - | WP_084595718.1 | -
Phosphatidate transport via ABC system (n-C16:1, periplasm) | ATP [cytosol] + H2O [cytosol] + 1,2-dihexadec-9-enoyl-sn-glycerol 3-phosphate [cytosol] → ADP [cytosol] + H+ [cytosol] + Phosphate [cytosol] + 1,2-dihexadec-9-enoyl-sn-glycerol 3-phosphate [periplasm] | several | - | WP_084595718.1 | -
Phosphatidate transport via ABC system (n-C18:0, periplasm) | ATP [cytosol] + H2O [cytosol] + 1,2-dioctadecanoyl-sn-glycerol 3-phosphate [cytosol] → ADP [cytosol] + H+ [cytosol] + Phosphate [cytosol] + 1,2-dioctadecanoyl-sn-glycerol 3-phosphate [periplasm] | several | - | WP_084595718.1 | -
Phosphatidate transport via ABC system (n-C18:1, periplasm) | ATP [cytosol] + H2O [cytosol] + 1,2-dioctadec-11-enoyl-sn-glycerol 3-phosphate [cytosol] → ADP [cytosol] + H+ [cytosol] + Phosphate [cytosol] + 1,2-dioctadec-11-enoyl-sn-glycerol 3-phosphate [periplasm] | several | - | WP_084595718.1 | -
Phosphatidylethanolamine transport via ABC system (n-C12:0, periplasm) | ATP [cytosol] + H2O [cytosol] + Phosphatidylethanolamine (didodecanoyl, n-C12:0) [cytosol] → ADP [cytosol] + H+ [cytosol] + Phosphate [cytosol] + Phosphatidylethanolamine (didodecanoyl, n-C12:0) [periplasm] | several | - | WP_084595718.1 | -
Phosphatidylethanolamine transport via ABC system (n-C14:0, periplasm) | ATP [cytosol] + H2O [cytosol] + Phosphatidylethanolamine (ditetradecanoyl, n-C14:0) [cytosol] → ADP [cytosol] + H+ [cytosol] + Phosphate [cytosol] + Phosphatidylethanolamine (ditetradecanoyl, n-C14:0) [periplasm] | several | - | WP_084595718.1 | -
Phosphatidylethanolamine transport via ABC system (n-C14:1, periplasm) | ATP [cytosol] + H2O [cytosol] + Phosphatidylethanolamine (ditetradec-7-enoyl, n-C14:1) [cytosol] → ADP [cytosol] + H+ [cytosol] + Phosphate [cytosol] + Phosphatidylethanolamine (ditetradec-7-enoyl, n-C14:1) [periplasm] | several | - | WP_084595718.1 | -
Phosphatidylethanolamine transport via ABC system (n-C16:0, periplasm) | ATP [cytosol] + H2O [cytosol] + Phosphatidylethanolamine (dihexadecanoyl, n-C16:0) [cytosol] → ADP [cytosol] + H+ [cytosol] + Phosphate [cytosol] + Phosphatidylethanolamine (dihexadecanoyl, n-C16:0) [periplasm] | several | - | WP_084595718.1 | -
Phosphatidylethanolamine transport via ABC system (n-C16:1, periplasm) | ATP [cytosol] + H2O [cytosol] + Phosphatidylethanolamine (dihexadec-9enoyl, n-C16:1) [cytosol] → ADP [cytosol] + H+ [cytosol] + Phosphate [cytosol] + Phosphatidylethanolamine (dihexadec-9enoyl, n-C16:1) [periplasm] | several | - | WP_084595718.1 | -
Phosphatidylethanolamine transport via ABC system (n-C18:0, periplasm) | ATP [cytosol] + H2O [cytosol] + Phosphatidylethanolamine (dioctadecanoyl, n-C18:0) [cytosol] → ADP [cytosol] + H+ [cytosol] + Phosphate [cytosol] + Phosphatidylethanolamine (dioctadecanoyl, n-C18:0) [periplasm] | several | - | WP_084595718.1 | -
Phosphatidylethanolamine transport via ABC system (n-C18:1, periplasm) | ATP [cytosol] + H2O [cytosol] + Phosphatidylethanolamine (dioctadec-11-enoyl, n-C18:1) [cytosol] → ADP [cytosol] + H+ [cytosol] + Phosphate [cytosol] + Phosphatidylethanolamine (dioctadec-11-enoyl, n-C18:1) [periplasm] | several | - | WP_084595718.1 | -
Phosphatidylglycerol transport via ABC system (n-C12:0, periplasm) | ATP [cytosol] + H2O [cytosol] + Phosphatidylglycerol (didodecanoyl, n-C12:0) [cytosol] → ADP [cytosol] + H+ [cytosol] + Phosphate [cytosol] + Phosphatidylglycerol (didodecanoyl, n-C12:0) [periplasm] | several | - | WP_084595718.1 | -
Phosphatidylglycerol transport via ABC system (n-C14:0, periplasm) | ATP [cytosol] + H2O [cytosol] + Phosphatidylglycerol (ditetradecanoyl, n-C14:0) [cytosol] → ADP [cytosol] + H+ [cytosol] + Phosphate [cytosol] + Phosphatidylglycerol (ditetradecanoyl, n-C14:0) [periplasm] | several | - | WP_084595718.1 | -
Phosphatidylglycerol transport via ABC system (n-C14:1, periplasm) | ATP [cytosol] + H2O [cytosol] + Phosphatidylglycerol (ditetradec-7-enoyl, n-C14:1) [cytosol] → ADP [cytosol] + H+ [cytosol] + Phosphate [cytosol] + Phosphatidylglycerol (ditetradec-7-enoyl, n-C14:1) [periplasm] | several | - | WP_084595718.1 | -
Phosphatidylglycerol transport via ABC system (n-C16:0, periplasm) | ATP [cytosol] + H2O [cytosol] + Phosphatidylglycerol (dihexadecanoyl, n-C16:0) [cytosol] → ADP [cytosol] + H+ [cytosol] + Phosphate [cytosol] + Phosphatidylglycerol (dihexadecanoyl, n-C16:0) [periplasm] | several | - | WP_084595718.1 | -
Phosphatidylglycerol transport via ABC system (n-C16:1, periplasm) | ATP [cytosol] + H2O [cytosol] + Phosphatidylglycerol (dihexadec-9-enoyl, n-C16:1) [cytosol] → ADP [cytosol] + H+ [cytosol] + Phosphate [cytosol] + Phosphatidylglycerol (dihexadec-9-enoyl, n-C16:1) [periplasm] | several | - | WP_084595718.1 | -
Phosphatidylglycerol transport via ABC system (n-C18:0, periplasm) | ATP [cytosol] + H2O [cytosol] + Phosphatidylglycerol (dioctadecanoyl, n-C18:0) [cytosol] → ADP [cytosol] + H+ [cytosol] + Phosphate [cytosol] + Phosphatidylglycerol (dioctadecanoyl, n-C18:0) [periplasm] | several | - | WP_084595718.1 | -
Phosphatidylglycerol transport via ABC system (n-C18:1, periplasm) | ATP [cytosol] + H2O [cytosol] + Phosphatidylglycerol (dioctadec-11-enoyl, n-C18:1) [cytosol] → ADP [cytosol] + H+ [cytosol] + Phosphate [cytosol] + Phosphatidylglycerol (dioctadec-11-enoyl, n-C18:1) [periplasm] | several | - | WP_084595718.1 | -
Phosphatidylglycerophosphate transport via ABC system (n-C12:0, periplasm) | ATP [cytosol] + H2O [cytosol] + Phosphatidylglycerophosphate (didodecanoyl, n-C12:0) [cytosol] → ADP [cytosol] + H+ [cytosol] + Phosphate [cytosol] + Phosphatidylglycerophosphate (didodecanoyl, n-C12:0) [periplasm] | several | - | WP_084595718.1 | -
Phosphatidylglycerophosphate transport via ABC system (n-C14:1, periplasm) | ATP [cytosol] + H2O [cytosol] + Phosphatidylglycerophosphate (ditetradec-7-enoyl, n-C14:1) [cytosol] → ADP [cytosol] + H+ [cytosol] + Phosphate [cytosol] + Phosphatidylglycerophosphate (ditetradec-7-enoyl, n-C14:1) [periplasm] | several | - | WP_084595718.1 | -
Phosphatidylglycerophosphate transport via ABC system (n-C16:0, periplasm) | ATP [cytosol] + H2O [cytosol] + Phosphatidylglycerophosphate (dihexadecanoyl, n-C16:0) [cytosol] → ADP [cytosol] + H+ [cytosol] + Phosphate [cytosol] + Phosphatidylglycerophosphate (dihexadecanoyl, n-C16:0) [periplasm] | several | - | WP_084595718.1 | -
Phosphatidylglycerophosphate transport via ABC system (n-C18:0, periplasm) | ATP [cytosol] + H2O [cytosol] + Phosphatidylglycerophosphate (dioctadecanoyl, n-C18:0) [cytosol] → ADP [cytosol] + H+ [cytosol] + Phosphate [cytosol] + Phosphatidylglycerophosphate (dioctadecanoyl, n-C18:0) [periplasm] | several | - | WP_084595718.1 | -
Phosphatidylglycerophosphate transport via ABC system (n-C18:1, periplasm) | ATP [cytosol] + H2O [cytosol] + Phosphatidylglycerophosphate (dioctadec-11-enoyl, n-C18:1) [cytosol] → ADP [cytosol] + H+ [cytosol] + Phosphate [cytosol] + Phosphatidylglycerophosphate (dioctadec-11-enoyl, n-C18:1) [periplasm] | several | - | WP_084595718.1 | -
Protoheme transport via ABC system (periplasm) | ATP [cytosol] + H2O [cytosol] + Protoheme [cytosol] → ADP [cytosol] + H+ [cytosol] + Phosphate [cytosol] + Protoheme [periplasm] | several | 3.6.3.41 | - | -
L-proline transport via ABC system (periplasm) | ATP [cytosol] + H2O [cytosol] + L-Proline [periplasm] → ADP [cytosol] + H+ [cytosol] + Phosphate [cytosol] + L-Proline [cytosol] | several | - | WP_033104971.1 and WP_033104972.1 and WP_033104973.1 and WP_033104974.1 and WP_033104976.1 | -
L-proline reversible transport via proton symport (periplasm) | H+ [periplasm] + L-Proline [periplasm] ⇌ H+ [cytosol] + L-Proline [cytosol] | several | - | - | -
L-Prolinylglycine (Pro-Gly) transport via ABC system (periplasm) | ATP [cytosol] + H2O [cytosol] + L-Prolinylglycine [periplasm] → ADP [cytosol] + H+ [cytosol] + Phosphate [cytosol] + L-Prolinylglycine [cytosol] | several | - | (WP_033104690.1 and WP_033105092.1 and WP_033105093.1 and WP_033105094.1 and WP_033105339.1) or (WP_033105092.1 and WP_033105093.1 and WP_033105094.1 and WP_033105339.1 and WP_084595545.1) | -
Putrescine transport in via proton symport | H+ [periplasm] + Putrescine [periplasm] → H+ [cytosol] + Putrescine [cytosol] | several | - | WP_033106090.1 or WP_052166748.1 | -
D-ribose transport via ABC system (periplasm) | ATP [cytosol] + H2O [cytosol] + D-Ribose [periplasm] → ADP [cytosol] + H+ [cytosol] + Phosphate [cytosol] + D-Ribose [cytosol] | several | 3.6.3.17 | WP_033106523.1 or (WP_033105865.1 and WP_033106523.1 and WP_052166917.1) or (WP_033105198.1 and WP_033105857.1 and WP_033106523.1 and WP_084595486.1) or (WP_033105857.1 and WP_033106303.1 and WP_052166952.1 and WP_084595769.1) | -
L-serine reversible transport via proton symport (periplasm) | H+ [periplasm] + L-Serine [periplasm] ⇌ H+ [cytosol] + L-Serine [cytosol] | several | - | - | -
Shikimate transport in via proton symport (periplasm) | H+ [periplasm] + Shikimate [periplasm] → H+ [cytosol] + Shikimate [cytosol] | several | - | WP_033104901.1 or WP_033106208.1 | -
Sulfoacetate transport via ABC system (periplasm) | ATP [cytosol] + H2O [cytosol] + Sulfoacetate [periplasm] → ADP [cytosol] + H+ [cytosol] + Phosphate [cytosol] + Sulfoacetate [cytosol] | several | - | WP_033107517.1 and WP_033107518.1 and WP_033107519.1 | -
D Tartrate facilitated transport periplasm | D-tartrate [periplasm] ⇌ D-tartrate [cytosol] | several | - | - | -
Thymidine transport in via proton symport (periplasm) | H+ [periplasm] + Thymidine [periplasm] ⇌ H+ [cytosol] + Thymidine [cytosol] | several | - | - | -
Uracil transport in via proton symport (periplasm) | H+ [periplasm] + Uracil [periplasm] → H+ [cytosol] + Uracil [cytosol] | several | - | WP_033105303.1 | -
Uridine transport in via proton symport (periplasm) | H+ [periplasm] + Uridine [periplasm] ⇌ H+ [cytosol] + Uridine [cytosol] | several | - | - | -
L-arabinose transport via proton symport (periplasm) | L-Arabinose [periplasm] + H+ [periplasm] ⇌ L-Arabinose [cytosol] + H+ [cytosol] | several | - | WP_033104579.1 | -
L-arabinose transport via proton antiport (periplasm) | L-Arabinose [cytosol] + H+ [periplasm] → H+ [cytosol] + L-Arabinose [periplasm] | several | - | WP_033104697.1 | -
Arsenate reversible transport via symport (periplasm) | H+ [periplasm] + Arsenate [periplasm] ⇌ Arsenate [cytosol] + H+ [cytosol] | several | - | - | -
Arsenate transporter via sodium antiport (periplasm) | Arsenate [cytosol] + Sodium [periplasm] → Sodium [cytosol] + Arsenate [periplasm] | several | - | WP_033106018.1 | -
L-cysteine uptake via ABC system (periplasm) | ATP [cytosol] + H2O [cytosol] + L-Cysteine [periplasm] → ADP [cytosol] + L-Cysteine [cytosol] + H+ [cytosol] + Phosphate [cytosol] | several | 3.6.3.21 | - | -
L-cysteine export via facilitated transport | L-Cysteine [cytosol] → L-Cysteine [periplasm] | several | - | WP_084595914.1 | -
D-arabinose transport via proton symport (periplasm) | H+ [periplasm] + D Arabinose [periplasm] → H+ [cytosol] + D Arabinose [cytosol] | several | - | WP_033104579.1 | -
D-arabinose transport via proton antiport (periplasm) | H+ [periplasm] + D Arabinose [cytosol] → H+ [cytosol] + D Arabinose [periplasm] | several | - | WP_033104697.1 or WP_033106310.1 | -
Iron (II) transport via ABC system (GTP) (periplasm) | GTP [cytosol] + H2O [cytosol] + Fe2+ [periplasm] → Fe2+ [cytosol] + GDP [cytosol] + H+ [cytosol] + Phosphate [cytosol] | several | - | WP_033107564.1 | -
Iron(II) transport out via antiport (periplasm) | Fe2+ [cytosol] + H+ [periplasm] + Potassium [periplasm] → H+ [cytosol] + Potassium [cytosol] + Fe2+ [periplasm] | several | - | - | -
Glutathione export via ABC system (cytoplasm to periplasm) | ATP [cytosol] + Reduced glutathione [cytosol] + H2O [cytosol] → ADP [cytosol] + H+ [cytosol] + Phosphate [cytosol] + Reduced glutathione [periplasm] | several | - | WP_084595718.1 | -
Reduced glutathione via ABC system (periplasm) | ATP [cytosol] + H2O [cytosol] + Reduced glutathione [periplasm] → ADP [cytosol] + Reduced glutathione [cytosol] + H+ [cytosol] + Phosphate [cytosol] | several | - | (WP_033104805.1 and WP_033105092.1 and WP_033105753.1 and WP_033105754.1) or (WP_033104805.1 and WP_033105092.1 and WP_033105753.1 and WP_084595826.1) | -
Melibiose transport in via symport (periplasm) | H+ [periplasm] + Melibiose [periplasm] → H+ [cytosol] + Melibiose [cytosol] | several | - | WP_033105926.1 | -
Melibiose transport in via antiport (periplasm) | Melibiose [cytosol] + H+ [periplasm] → H+ [cytosol] + Melibiose [periplasm] | several | - | WP_033104697.1 | -

Subsystem: Transport, Inner Membrane